Heme A biosynthesis in Flavobacterium salmonis

Class: Porphyrin-containing compound metabolism. Proteins placed by automatic annotation (unreviewed entries).

Sub-pathway: heme A from heme O
Step 1 of 1: heme a synthase (EC 1.17.99.9). Genes: ctaA (FLAT13_02271, A0A6V6YYE9)
  Fe(II)-heme o + 2 A + H2O = Fe(II)-heme a + 2 AH2 [RHEA:63388]
